Pyrimidine synthesis in Enterococcus cecorum DSM 20682
Subsystem of AGORA2 Enterococcus cecorum DSM 20682, a genome-scale metabolic model of Enterococcus cecorum DSM 20682, version 2.01. It holds 23 reactions and 16 genes.

1. Carbamoyl-Phosphate Synthase (Glutamine-Hydrolysing) (CBPS), EC 6.3.5.5
   2 ATP + L-glutamine + H2O + Bicarbonate -> 2 ADP + Carbamoyl phosphate + L-glutamate + 2 H+ + phosphate  (cytosol)
   Genes: 1121864.4.2106_1.peg or 1121864.4.2107_4.peg

2. aspartate carbamoyltransferase (ASPCT), EC 2.1.3.2
   L-aspartate + Carbamoyl phosphate -> N-Carbamoyl-L-aspartate + H+ + phosphate  (cytosol)
   Genes: 1121864.4.2109_5.peg

3. Dihydroorotase (DHORTS), EC 3.5.2.3
   (S)-dihydroorotate + H2O <-> N-Carbamoyl-L-aspartate + H+  (cytosol)
   Genes: 1121864.4.2108_6.peg

4. CTP Synthase (Glutamine) (CTPS2), EC 6.3.4.2
   ATP + L-glutamine + H2O + UTP -> ADP + CTP + L-glutamate + 2 H+ + phosphate  (cytosol)
   Genes: 1121864.4.1570_19.peg

5. Fumarate dependent DHORD (DHORDfum), EC 1.3.98.1
   (S)-dihydroorotate + Fumarate -> Orotate + Succinate  (cytosol)
   Genes: 1121864.4.2104_9.peg or 1121864.4.2105_8.peg

6. Orotidine-5-phosphate pyrophosphate phosphoribosyltransferase (OROTPT), EC 2.4.2.10
   Orotate + 5-Phospho-alpha-D-ribose 1-diphosphate -> Orotidine 5-phosphate + Diphosphate  (cytosol)
   Genes: 1121864.4.2102_13.peg

7. Orotidine-5-Phosphate Decarboxylase (OMPDC), EC 4.1.1.23
   H+ + Orotidine 5-phosphate -> CO2 + UMP  (cytosol)
   Genes: 1121864.4.2103_14.peg

8. thymidine kinase GTPThymidine (TMDK2), EC 2.7.1.21
   GTP + Thymidine -> dTMP + GDP + H+  (cytosol)

9. Uridine Kinase (ATP:Uridine) (URIK1), EC 2.7.1.213, 2.7.1.48
   ATP + Uridine -> ADP + H+ + UMP  (cytosol)
   Genes: g.29600.CDS.1954

10. cytidine kinase (dCTP:Cytidine) (URIK10), EC 2.7.1.48
   Cytidine + dCTP -> CMP + dCDP + H+  (cytosol)
   Genes: g.29600.CDS.1954

11. cytidine kinase (dUTP:Cytidine) (URIK11), EC 2.7.1.48
   Cytidine + dUTP -> CMP + dUDP + H+  (cytosol)
   Genes: g.29600.CDS.1954

12. cytidine kinase (dATP:Cytidine) (URIK12), EC 2.7.1.48
   Cytidine + dATP -> CMP + dADP + H+  (cytosol)
   Genes: g.29600.CDS.1954

13. cytidine kinase (dGTP:Cytidine) (URIK13), EC 2.7.1.48
   Cytidine + dGTP -> CMP + dGDP + H+  (cytosol)
   Genes: g.29600.CDS.1954

14. cytidine kinase (dTTP:Cytidine) (URIK14), EC 2.7.1.48
   Cytidine + dTTP -> CMP + dTDP + H+  (cytosol)
   Genes: g.29600.CDS.1954

15. uridine kinase (GTP:Uridine) (URIK2), EC 2.7.1.48
   GTP + Uridine -> GDP + H+ + UMP  (cytosol)
   Genes: g.29600.CDS.1954

16. uridine kinase (ITP:Uridine) (URIK3), EC 2.7.1.48
   ITP(3-) + Uridine -> H+ + IDP(3-) + UMP  (cytosol)
   Genes: g.29600.CDS.1954

17. uridine kinase (UTP:Uridine) (URIK4), EC 2.7.1.48
   Uridine + UTP -> H+ + UDP + UMP  (cytosol)
   Genes: g.29600.CDS.1954

18. uridine kinase (dCTP:Uridine) (URIK5), EC 2.7.1.48
   dCTP + Uridine -> dCDP + H+ + UMP  (cytosol)
   Genes: g.29600.CDS.1954

19. uridine kinase (dUTP:Uridine) (URIK6), EC 2.7.1.48
   dUTP + Uridine -> dUDP + H+ + UMP  (cytosol)
   Genes: g.29600.CDS.1954

20. uridine kinase (dATP:Uridine) (URIK7), EC 2.7.1.48
   dATP + Uridine -> dADP + H+ + UMP  (cytosol)
   Genes: g.29600.CDS.1954

21. uridine kinase (dGTP:Uridine) (URIK8), EC 2.7.1.48
   dGTP + Uridine -> dGDP + H+ + UMP  (cytosol)
   Genes: g.29600.CDS.1954

22. uridine kinase (dTTP:Uridine) (URIK9), EC 2.7.1.48
   dTTP + Uridine -> dTDP + H+ + UMP  (cytosol)
   Genes: g.29600.CDS.1954

23. yUMP synthetase (YUMPS), EC 4.2.1.70
   alpha-D-Ribose 5-phosphate + uracil <-> H2O + Pseudouridine 5-phosphate  (cytosol)
   Genes: (g.29600.CDS.2375 and g.29600.CDS.790) or (unknown gene and g.29600.CDS.2011 and g.29600.CDS.2305 and unknown genes and (g.29600.CDS.1790 or g.29600.CDS.106))